Urea degradation in Actinomadura harenae

Class: Nitrogen metabolism. Proteins placed by automatic annotation (unreviewed entries).

Sub-pathway: CO(2) and NH(3) from urea (urease route)
Step 1 of 1: urease (EC 3.5.1.5). Genes: ureB (EBO15_33250, A0A3M2LLI3), ureC (EBO15_33245, A0A3M2LTT0), ureC (EBO15_09595, A0A3M2M7K9), ureA (EBO15_08065, A0A3M2M8L8), ureA (EBO15_09600, A0A3M2M8U7), ureC (EBO15_08060, A0A3M2MBA7)
  urea + 2 H2O + H(+) = hydrogencarbonate + 2 NH4(+) [RHEA:20557]
